UMP biosynthesis via de novo pathway in Cyclobacterium lianum

Class: Pyrimidine metabolism. Proteins placed by automatic annotation (unreviewed entries).

Sub-pathway: (S)-dihydroorotate from bicarbonate
Step 1 of 3: carbamoyl-phosphate synthase (glutamine-hydrolyzing) (EC 6.3.5.5); glutaminase (EC 3.5.1.2). Genes: carA (SAMN04488057_109110, A0A1M7PL02)
  hydrogencarbonate + L-glutamine + 2 ATP + H2O = carbamoyl phosphate + L-glutamate + 2 ADP + phosphate + 2 H(+) [RHEA:18633]
  L-glutamine + H2O = L-glutamate + NH4(+) [RHEA:15889]
Step 2 of 3: aspartate carbamoyltransferase (EC 2.1.3.2). Genes: pyrB (SAMN04488057_11573, A0A1M7Q8Z9)
  carbamoyl phosphate + L-aspartate = N-carbamoyl-L-aspartate + phosphate + H(+) [RHEA:20013]

Sub-pathway: orotate from (S)-dihydroorotate (quinone route)
Step 1 of 1: dihydroorotate dehydrogenase (quinone) (EC 1.3.5.2). Genes: pyrD (SAMN04488057_11362, A0A1M7Q2M2)
  (S)-dihydroorotate + a quinone = orotate + a quinol [RHEA:30187]

Sub-pathway: UMP from orotate
Step 1 of 2: orotate phosphoribosyltransferase (EC 2.4.2.10). Genes: pyrE (SAMN04488057_11664, A0A1M7QCG5)
  orotidine 5'-phosphate + diphosphate = orotate + 5-phospho-alpha-D-ribose 1-diphosphate [RHEA:10380]
Step 2 of 2: orotidine-5'-phosphate decarboxylase (EC 4.1.1.23). Genes: SAMN04488057_11365 (A0A1M7Q2G8)
  orotidine 5'-phosphate + H(+) = UMP + CO2 [RHEA:11596]
